Fatty acid biosynthesis in Plectosphaerella cucumerina

Class: Lipid metabolism. Proteins placed by automatic annotation (unreviewed entries).

Member: very-long-chain (3R)-3-hydroxyacyl-CoA dehydratase (EC 4.2.1.134). Genes: B0T11DRAFT_124502 (A0A8K0T8P5), B0T11DRAFT_302268 (A0A8K0WZL1)
  a very-long-chain (3R)-3-hydroxyacyl-CoA = a very-long-chain (2E)-enoyl-CoA + H2O [RHEA:45812]
Member: very-long-chain 3-oxoacyl-CoA reductase (EC 1.1.1.330). Genes: B0T11DRAFT_312122 (A0A8K0TA94)
  a very-long-chain (3R)-3-hydroxyacyl-CoA + NADP(+) = a very-long-chain 3-oxoacyl-CoA + NADPH + H(+) [RHEA:48680]
